Hormone signaling - Postia placenta
KEGG pathway ppl04081
Organism: Postia placenta (Eukaryotes > Fungi > Basidiomycetes > Agaricomycetes)
Genes are placed on KEGG's reference pathway by orthology. The organism may not use every step.
Only part of this genome's gene assignments is listed here.
Class: Environmental Information Processing > Signaling molecules and interaction

Interactions and regulation (reference wiring, genes placed by orthology)
  Key: -> activation, -| inhibition, => induced expression, =| repressed expression, --- binding, -+- dissociation, ..> indirect effect, -/- lost interaction, ... state change.
  3',5'-Cyclic AMP -> POSPLDRAFT_112798 [PKA]/POSPLDRAFT_59912 [PKA]

Genes
  POSPLDRAFT_112798: candidate cAMP dependent protein kinase [K04345; EC 2.7.11.11]
  POSPLDRAFT_59912: hypothetical cAMP dependent protein kinase [K04345; EC 2.7.11.11]
  POSPLDRAFT_103790: predicted protein [K04630]
  POSPLDRAFT_113593: candidate G-protein alpha subunit [K04630]
  POSPLDRAFT_122782: candidate G-protein alpha subunit [K04630]
